One subsystem of EMBL GEMs Magnetovibrio blakemorei MV 1, a genome-scale metabolic model of Magnetovibrio blakemorei MV 1: 18 reactions and 17 genes.
The model file names no subsystems; reactions are grouped by the subsystem or pathway that their identifiers have in BiGG, VMH, KEGG or MetaCyc, so a group may be only a fragment of its pathway.

reaction | equation | compartment | EC | gene rule | PMID
3-hydroxyisobutyryl-CoA hydrolase | H2O + (S)-3-Hydroxyisobutyryl-CoA => CoA + H+ + 3-Hydroxy-2-methylpropanoate | cytosol | 3.1.2.4 | - | -
3-hydroxyisobutyrate dehydrogenase | NAD+ + 3-Hydroxy-2-methylpropanoate => H+ + NADH + (S)-Methylmalonate semialdehyde | cytosol | 1.1.1.35 | WP_069959139.1 | -
Acetolactate synthase | H+ + 2 Pyruvate => (S)-2-Acetolactate + CO2 | cytosol | 2.2.1.6 | WP_069956979.1 or (WP_069956472.1 and WP_069956473.1) | -
Ketol-acid reductoisomerase (2,3-dihydroxy-3-methylbutanoate) | (R)-2,3-Dihydroxy-3-methylbutanoate + NADP+ <=> (S)-2-Acetolactate + H+ + NADPH | cytosol | 1.1.1.86 | WP_069956474.1 | -
Acyl CoA dehydrogenase  isobutyryl CoA | O2 + 2 Isobutyryl-CoA => 2 H2O + 2 2-Methylprop-2-enoyl-CoA | cytosol | 1.3.99.2 | WP_069956361.1 | -
Dihydroxy-acid dehydratase (2,3-dihydroxy-3-methylbutanoate) | (R)-2,3-Dihydroxy-3-methylbutanoate => 3-Methyl-2-oxobutanoate + H2O | cytosol | 4.2.1.9 | WP_069958534.1 or WP_069959394.1 | -
2-isopropylmalate synthase | 3-Methyl-2-oxobutanoate + Acetyl-CoA + H2O => 3-Carboxy-3-hydroxy-4-methylpentanoate + CoA + H+ | cytosol | 2.3.3.13 | WP_069956476.1 or WP_069957759.1 or WP_084005682.1 | -
2-isopropylmalate hydratase | 2-Isopropylmaleate + H2O <=> 3-Carboxy-3-hydroxy-4-methylpentanoate | cytosol | 4.2.1.33 | WP_069956637.1 or (WP_069956636.1 and WP_069956637.1) | -
Valine transaminase | 2-Oxoglutarate + L-Valine <=> 3-Methyl-2-oxobutanoate + L-Glutamate | cytosol | 2.6.1.6 | WP_069957919.1 | -
Isoleucine transaminase | 2-Oxoglutarate + L-Isoleucine <=> (S)-3-Methyl-2-oxopentanoate + L-Glutamate | cytosol | 2.6.1.42 | WP_069957919.1 | -
Leucine transaminase (irreversible) | 4-Methyl-2-oxopentanoate + L-Glutamate => 2-Oxoglutarate + L-Leucine | cytosol | 2.6.1.67 | WP_069957919.1 | -
3-isopropylmalate dehydrogenase | 3-Carboxy-2-hydroxy-4-methylpentanoate + NAD+ => 3-Carboxy-4-methyl-2-oxopentanoate + H+ + NADH | cytosol | 1.1.1.85 | WP_069956816.1 | -
2-Oxo-4-methyl-3-carboxypentanoate decarboxylation | 3-Carboxy-4-methyl-2-oxopentanoate + H+ => 4-Methyl-2-oxopentanoate + CO2 | cytosol | 1.1.1.85 | none (spontaneous) | -
3-isopropylmalate dehydratase | 3-Carboxy-2-hydroxy-4-methylpentanoate <=> 2-Isopropylmaleate + H2O | cytosol | 4.2.1.33 | WP_069956637.1 or (WP_069956636.1 and WP_069956637.1) | -
L-threonine deaminase | L-Threonine => 2-Oxobutanoate + Ammonium | cytosol | 4.3.1.19 | WP_069957013.1 or WP_069959186.1 | -
2-aceto-2-hydroxybutanoate synthase | 2-Oxobutanoate + H+ + Pyruvate => (S)-2-Aceto-2-hydroxybutanoate + CO2 | cytosol | 2.2.1.6 | WP_069956472.1 and WP_069956473.1 | -
Ketol-acid reductoisomerase (2-Acetolactate) | (S)-2-Aceto-2-hydroxybutanoate + H+ + NADPH <=> (R)-2,3-Dihydroxy-3-methylpentanoate + NADP+ | cytosol | 1.1.1.86 | WP_069956474.1 | -
Dihydroxy-acid dehydratase (2,3-dihydroxy-3-methylpentanoate) | (R)-2,3-Dihydroxy-3-methylpentanoate => (S)-3-Methyl-2-oxopentanoate + H2O | cytosol | 4.2.1.9 | WP_069958534.1 or WP_069959394.1 | -

Genes: WP_069956472.1, WP_069956473.1, WP_069956979.1, WP_069956361.1, WP_069958534.1, WP_069959394.1, WP_069959139.1, WP_069957919.1, WP_069956816.1, WP_069956637.1, WP_069956636.1, WP_069956476.1, WP_069957759.1, WP_084005682.1, WP_069956474.1, WP_069957013.1, WP_069959186.1

Subsystem: Valine, leucine, and isoleucine metabolism